Anaplerotic Reactions in Vagococcus penaei CD276
Subsystem of EMBL GEMs Vagococcus penaei CD276, a genome-scale metabolic model of Vagococcus penaei CD276. It holds 4 reactions and 4 genes.
The model file names no subsystems; reactions are grouped by the subsystem or pathway that their identifiers have in BiGG, VMH, KEGG or MetaCyc, so a group may be only a fragment of its pathway.

1. Malic enzyme (NAD), EC 1.1.1.39
   L-Malate + NAD+ -> CO2 + NADH + Pyruvate  (cytosol)
   Genes: WP_077275501.1 or WP_077276208.1

2. Malic enzyme (NADP), EC 1.1.1.40
   L-Malate + NADP+ -> CO2 + NADPH + Pyruvate  (cytosol)
   Genes: WP_077276208.1

3. Inorganic diphosphatase, EC 3.6.1.1
   H2O + Diphosphate -> H+ + 2 Phosphate  (cytosol)
   Genes: WP_077274933.1 or WP_077275588.1

4. Inorganic triphosphatase, EC 3.6.1.25
   H2O + Inorganic triphosphate -> H+ + Phosphate + Diphosphate  (cytosol)
   Genes: WP_077275588.1

Genes: WP_077275501.1, WP_077276208.1, WP_077274933.1, WP_077275588.1